# RNA biosynthesis > DNA-dependent RNA polymerase complexes > RNA polymerase II complex > subunit NRPB1

Organism: Zea mays
Source: MapMan bin assignment (MapMan store resource 537)

Genes assigned to this bin (1):
- LOC541967 (DNA-directed RNA polymerase II subunit 1)

Identifier: 15.1.2.1
Parent bin: RNA biosynthesis > DNA-dependent RNA polymerase complexes > RNA polymerase II complex
